Entner-Doudoroff pathway in Paraburkholderia franconis

Class: Carbohydrate metabolism. Proteins placed by automatic annotation (unreviewed entries).

Member: phosphogluconate dehydratase (EC 4.2.1.12). Genes: edd (GCT13_02880, A0A7X1N5Z0)
  6-phospho-D-gluconate = 2-dehydro-3-deoxy-6-phospho-D-gluconate + H2O [RHEA:17277]
